Organism: Pisum sativum
Source: MapMan bin assignment (PLAZA 5.0)

Genes assigned to this bin (4):
Psat4g189640 Psat2g156640 Psat4g097000 Psat4g192800

MapMan bin: Phytohormone action > brassinosteroid > biosynthesis > 3-epi-6-deoxocathasterone 23-monooxygenase
Identifier: 11.3.1.4
Parent bin: Phytohormone action > brassinosteroid > biosynthesis
